Reactions with no subsystem in Pseudonocardia oroxyli CGMCC 4 3143
Subsystem of EMBL GEMs Pseudonocardia oroxyli CGMCC 4 3143, a genome-scale metabolic model of Pseudonocardia oroxyli CGMCC 4 3143. It holds 21 reactions and 15 genes.

1. Alcohol dehydrogenase (propanol), EC 1.1.1.202
   NAD+ + 1-Propanol <=> H+ + NADH + Propanal  (cytosol)
   Genes: WP_093076358.1 or WP_093077342.1

2. Arsenate reductase (thioredoxin), EC 1.20.4.4
   Arsenate + Reduced thioredoxin => Arsenite + H2O + Oxidized thioredoxin  (cytosol)
   Genes: WP_093089745.1

3. 4 carboxymuconolactone decarboxylase, EC 4.1.1.44
   4-Carboxymuconolactone => CO2 + H+ + 5-Oxo-4,5-dihydrofuran-2-acetate  (cytosol)
   Genes: WP_093086297.1

4. Cystathionine b synthase
   L-Homocysteine + L-Serine => H2O + L Cystathionine  (cytosol)

5. Cystathionine g lyase
   H2O + L Cystathionine => 2-Oxobutanoate + L-Cysteine + Ammonium  (cytosol)
   Genes: WP_093088850.1

6. SCYSSL
   2 Reduced glutathione + S-Sulfo-L-cysteine <=> L-Cysteine + Oxidized glutathione + H+ + Sulfite  (cytosol)

7. Biomass reaction
   0.000215957 10-Formyltetrahydrofolate + 0.497466 L-Alanine + 0.000215957 S-Adenosyl-L-methionine + 0.286451 L-Arginine + 0.233442 L-Asparagine + 0.233442 L-Aspartate + 52.4155 ATP + 0.00504062 Calcium + 0.00504062 Chloride + 0.000557809 CoA + 9.68419e-05 Co2+ + 0.129292 CTP + 0.000686609 Cu2+ + 0.0886878 L-Cysteine + 0.0253397 DATP + 0.0261638 DCTP + 0.0261638 DGTP + 0.0253397 DTTP + 0.000215957 FAD + 0.00650293 Fe2+ + 0.00756142 Fe3+ + 0.254849 L-Glutamine + 0.254849 L-Glutamate + 0.59329 Glycine + 0.208303 GTP + 47.0666 H2O + 0.0917461 L-Histidine + 0.281354 L-Isoleucine + 0.189029 Potassium + 0.436303 L-Leucine + 0.332324 L-Lysine + 0.148832 L-Methionine + 0.00840103 Magnesium + 0.000215957 5,10-Methylenetetrahydrofolate + 0.000669178 Mn2+ + 9.68419e-05 Menaquinol 8 + 0.00177318 NAD+ + 0.000432883 NADP+ + 0.179414 L-Phenylalanine + 0.214074 L-Proline + 0.000215957 Pyridoxal 5'-phosphate + 0.000215957 Riboflavin + 0.208977 L-Serine + 0.004201 Sulfate + 0.000215957 5,6,7,8-Tetrahydrofolate + 0.000215957 Thiamine diphosphate + 0.245675 L-Threonine + 0.0550478 L-Tryptophan + 0.133541 L-Tyrosine + 0.0968419 Undecaprenyl-diphospho-N-acetylmuramoyl-(N-acetylglucosamine)-L-ala-D-glu-meso-2,6-diaminopimeloyl-D-ala-D-ala + 0.139553 UTP + 0.409798 L-Valine + 0.000330231 Zinc => 52.2462 ADP + 52.2462 H+ + 52.242 Phosphate + 0.749462 Diphosphate  (cytosol)

8. 3 hydroxyacyl CoA dehydratase  3 hydroxydodecanoyl CoA
   (S)-3-Hydroxydodecanoyl-CoA <=> H2O + Trans Dodec 2 enoyl CoA  (cytosol)
   Genes: WP_093085201.1 or WP_093086288.1

9. Glutaredoxin reductase, EC 1.8.4.2
   Glutaredoxin (oxidized) + 2 Reduced glutathione => Glutaredoxin (reduced) + Oxidized glutathione  (cytosol)
   Genes: WP_093084023.1

10. Acetohydroxy acid isomeroreductase, EC 1.1.1.86
   (S)-2-Acetolactate + H+ + NADPH => (R)-2,3-Dihydroxy-3-methylbutanoate + NADP+  (cytosol)
   Genes: WP_093081638.1

11. 3-ketoacyl-CoA thiolase, EC 2.3.1.9
   3-Oxohexanoyl-CoA + CoA => Acetyl-CoA + Butanoyl-CoA  (cytosol)
   Genes: WP_093079909.1 or WP_093083243.1 or WP_093085611.1

12. Hydroxymethylglutaryl CoA synthase (ir), EC 2.3.3.10
   Acetoacetyl-CoA + Acetyl-CoA + H2O => CoA + H+ + Hydroxymethylglutaryl CoA  (cytosol)

13. 3-ketoacyl-CoA thiolase, EC 2.3.1.9
   3-Oxooctanoyl-CoA + CoA => Acetyl-CoA + Hexanoyl-CoA (n-C6:0CoA)  (cytosol)
   Genes: WP_093079909.1 or WP_093083243.1 or WP_093085611.1

14. 3-ketoacyl-CoA thiolase, EC 2.3.1.9
   3-Oxodecanoyl-CoA + CoA => Acetyl-CoA + Octanoyl-CoA (n-C8:0CoA)  (cytosol)
   Genes: WP_093079909.1 or WP_093083243.1 or WP_093085611.1

15. 3-ketoacyl-CoA thiolase, EC 2.3.1.9
   3-Oxododecanoyl-CoA + CoA => Acetyl-CoA + Decanoyl-CoA (n-C10:0CoA)  (cytosol)
   Genes: WP_093079909.1 or WP_093083243.1 or WP_093085611.1

16. 3-ketoacyl-CoA thiolase, EC 2.3.1.9
   3-Oxotetradecanoyl-CoA + CoA => Acetyl-CoA + Dodecanoyl-CoA (n-C12:0CoA)  (cytosol)
   Genes: WP_093079909.1 or WP_093083243.1 or WP_093085611.1

17. 3-ketoacyl-CoA thiolase, EC 2.3.1.9
   3-Oxohexadecanoyl-CoA + CoA => Acetyl-CoA + Tetradecanoyl-CoA (n-C14:0CoA)  (cytosol)
   Genes: WP_093079909.1 or WP_093083243.1 or WP_093085611.1

18. OP4ENH3, EC 4.2.1.80
   H2O + 2-Oxopent-4-enoate => 4-Hydroxy-2-oxopentanoate  (cytosol)
   Genes: WP_093089544.1

19. HOPNTAL3, EC 4.1.3.39
   4-Hydroxy-2-oxopentanoate => Acetaldehyde + Pyruvate  (cytosol)

20. Phosphoglycerate mutase, EC 5.4.2.12
   3-Phospho-D-glycerate <=> D-Glycerate 2-phosphate  (cytosol)
   Genes: WP_093089417.1

21. PPGKr, EC 3.1.3.9
   D-Glucose 6-phosphate + H2O => D-Glucose + Phosphate  (cytosol)
   Genes: WP_093078043.1